One subsystem of EMBL GEMs Paenibacillus pinihumi DSM 23905 JCM 16419, a genome-scale metabolic model of Paenibacillus pinihumi DSM 23905 JCM 16419: 3 reactions and 2 genes.
The model file names no subsystems; reactions are grouped by the subsystem or pathway that their identifiers have in BiGG, VMH, KEGG or MetaCyc, so a group may be only a fragment of its pathway.

1. Adenosine 5'-phosphosulfate reductase;, EC 1.8.4.10
   Adenosine 5'-phosphosulfate + Reduced thioredoxin -> AMP + 2 H+ + Sulfite + Oxidized thioredoxin  (cytosol)
   Genes: WP_028559507.1

2. Thiosulfate Reductase, EC 2.8.1.3
   2 Reduced glutathione + Thiosulfate <-> Oxidized glutathione + Hydrogen sulfide + Sulfite  (cytosol)

3. FMNH2 dependent monooxygenase
   Reduced FMN + O2 + Taurine -> Aminoacetaldehyde + FMN + H+ + H2O + Sulfite  (cytosol)
   Genes: WP_028561090.1

Subsystem: Sulfur metabolism